7,8-dihydroneopterin triphosphate biosynthesis in Bradyrhizobium shewense

Class: Cofactor biosynthesis. Proteins placed by automatic annotation (unreviewed entries).

Sub-pathway: 7,8-dihydroneopterin triphosphate from GTP
Step 1 of 1: GTP cyclohydrolase I (EC 3.5.4.16). Genes: folE (GA0061098_1001677, A0A1C3UCJ7), folE (GA0061098_1007356, A0A1C3WGE1)
  GTP + H2O = 7,8-dihydroneopterin 3'-triphosphate + formate + H(+) [RHEA:17473]
